Organism: Microbulbifer donghaiensis. Proteins placed by automatic annotation (unreviewed entries).

Sub-pathway: acetoacetate and fumarate from L-phenylalanine
Step 1 of 6: phenylalanine 4-monooxygenase (EC 1.14.16.1). Genes: SAMN04487965_0438 (A0A1M4VIN4)
  (6R)-L-erythro-5,6,7,8-tetrahydrobiopterin + L-phenylalanine + O2 = (4aS,6R)-4a-hydroxy-L-erythro-5,6,7,8-tetrahydrobiopterin + L-tyrosine [RHEA:20273]

Pathway: L-phenylalanine degradation (amino-acid degradation) in Microbulbifer donghaiensis.
